Lipid metabolism > lipid trafficking > endoplasmic reticulum-plastid lipid transfer > TGD lipid importer complex > substrate binding component TGD2
Ceratophyllum demersum, MapMan bin assignment (PLAZA 5.0)

Identifier: 5.8.2.2.2
Parent bin: Lipid metabolism > lipid trafficking > endoplasmic reticulum-plastid lipid transfer > TGD lipid importer complex

Genes assigned to this bin (1):
- CDE08G1601
